A KEGG organism pathway
Organism: Microcella alkaliphila (Prokaryotes > Bacteria > Actinomycetota > Microcella)
Genes are placed on KEGG's reference pathway by orthology. The organism may not use every step.

[Reaction sequence 1]
(1) L-Methionine => S-Adenosyl-L-methionine. Orthophosphate + Diphosphate + S-Adenosyl-L-methionine <=> ATP + L-Methionine + H2O (R00177, EC 2.5.1.6). Catalysed by S-adenosylmethionine synthetase: MalAC0309_1418.
(2) S-Adenosyl-L-methionine => S-Adenosyl-L-homocysteine. S-Adenosyl-L-methionine + DNA cytosine <=> S-Adenosyl-L-homocysteine + 5-Methylcytosine in DNA (R04858, EC 2.1.1.37). Catalysed by DNA (cytosine-5)-methyltransferase 1: MalAC0309_2690.
(3) S-Adenosyl-L-homocysteine => L-Homocysteine. S-Adenosyl-L-homocysteine + H2O <=> Adenosine + L-Homocysteine (R00192, EC 3.13.2.1). Catalysed by adenosylhomocysteinase: ahcY (MalAC0309_2247).
(4) L-Serine + L-Homocysteine => L-Cystathionine. L-Serine + L-Homocysteine <=> L-Cystathionine + H2O (R01290, EC 4.2.1.22). Catalysed by cystathionine beta-synthase: MalAC0309_2536.

[Reaction sequence 2 (genes listed for only part of it)]
(1) Tetrahydrofolate <=> 5,10-Methylenetetrahydrofolate. 5,10-Methylenetetrahydrofolate + Glycine + H2O <=> Tetrahydrofolate + L-Serine (R00945, EC 2.1.2.1). Catalysed by glycine hydroxymethyltransferase: glyA (MalAC0309_0589).
(2) 5,10-Methylenetetrahydrofolate <=> 5,10-Methenyltetrahydrofolate. 5,10-Methylenetetrahydrofolate + NADP+ <=> 5,10-Methenyltetrahydrofolate + NADPH (R01220, EC 1.5.1.5). Catalysed by methylenetetrahydrofolate dehydrogenase (NADP+) / methenyltetrahydrofolate cyclohydrolase: folD (MalAC0309_0590).
(3) 5,10-Methenyltetrahydrofolate <=> 10-Formyltetrahydrofolate. 5,10-Methenyltetrahydrofolate + H2O <=> 10-Formyltetrahydrofolate + H+ (R01655, EC 3.5.4.9). Catalysed by methylenetetrahydrofolate dehydrogenase (NADP+) / methenyltetrahydrofolate cyclohydrolase: folD.
(4) 10-Formyltetrahydrofolate <=> Tetrahydrofolate. Reaction R00943. No gene is listed for this step.

[Further reactions]
Betaine aldehyde => Betaine. Betaine aldehyde + NAD+ + H2O <=> Betaine + NADH + 2 H+ (R02565, EC 1.2.1.8). Catalysed by betaine-aldehyde dehydrogenase: MalAC0309_1834, MalAC0309_2631.
Betaine aldehyde => Betaine. Betaine aldehyde + NADP+ + H2O <=> Betaine + NADPH + 2 H+ (R02566, EC 1.2.1.8). Catalysed by betaine-aldehyde dehydrogenase: MalAC0309_1834, MalAC0309_2631.
Tetrahydrofolate <=> 5,10-Methylenetetrahydrofolate. [Protein]-S8-aminomethyldihydrolipoyllysine + Tetrahydrofolate <=> Dihydrolipoylprotein + 5,10-Methylenetetrahydrofolate + Ammonia (R04125, EC 2.1.2.10). Catalysed by glycine cleavage system T protein (aminomethyltransferase): gcvT (MalAC0309_0909).
5,10-Methylenetetrahydrofolate <=> Tetrahydrofolate. 5,10-Methylenetetrahydrofolate + dUMP + NADPH + H+ <=> Tetrahydrofolate + dTMP + NADP+ (R06613, EC 2.1.1.148). Catalysed by thymidylate synthase (FAD): thyX (MalAC0309_1104).
5,10-Methenyltetrahydrofolate => Folinic acid. Folinic acid <=> 5,10-Methenyltetrahydrofolate + H2O (R02300, EC 2.1.2.10). Catalysed by glycine cleavage system T protein (aminomethyltransferase): gcvT.
Folinic acid => 5,10-Methenyltetrahydrofolate. ATP + Folinic acid + H+ <=> ADP + Orthophosphate + 5,10-Methenyltetrahydrofolate (R02301, EC 6.3.3.2). Catalysed by 5-formyltetrahydrofolate cyclo-ligase: MalAC0309_0698.
5,10-Methenyltetrahydrofolate => Tetrahydrofolate. 5'-Phosphoribosylglycinamide + 5,10-Methenyltetrahydrofolate + H2O <=> 5'-Phosphoribosyl-N-formylglycinamide + Tetrahydrofolate (R04326, EC 2.1.2.2). Catalysed by phosphoribosylglycinamide formyltransferase 1: purN (MalAC0309_0570).
10-Formyltetrahydrofolate => Tetrahydrofolate. 10-Formyltetrahydrofolate + H2O <=> Formate + Tetrahydrofolate (R00944, EC 3.5.1.10). Catalysed by formyltetrahydrofolate deformylase: purU (MalAC0309_0587).
10-Formyltetrahydrofolate <=> Tetrahydrofolate. 10-Formyltetrahydrofolate + 5'-Phosphoribosylglycinamide <=> Tetrahydrofolate + 5'-Phosphoribosyl-N-formylglycinamide (R04325, EC 2.1.2.2). Catalysed by phosphoribosylglycinamide formyltransferase 1: purN.
10-Formyltetrahydrofolate <=> Tetrahydrofolate. 10-Formyltetrahydrofolate + 1-(5'-Phosphoribosyl)-5-amino-4-imidazolecarboxamide <=> Tetrahydrofolate + 1-(5'-Phosphoribosyl)-5-formamido-4-imidazolecarboxamide (R04560, EC 2.1.2.3). Catalysed by phosphoribosylaminoimidazolecarboxamide formyltransferase / IMP cyclohydrolase: purH (MalAC0309_0571).
L-Homocysteine => L-Methionine. S-Methyl-L-methionine + L-Homocysteine <=> 2 L-Methionine (R11063, EC 2.1.1.10). Catalysed by homocysteine S-methyltransferase: MalAC0309_1789.

[Other genes on the map]
gcvP (MalAC0309_0911): glycine dehydrogenase [K00281; EC 1.4.4.2]
MalAC0309_1323: dihydrolipoamide dehydrogenase [K00382; EC 1.8.1.4]
gcvH (MalAC0309_0910): glycine cleavage system H protein [K02437]

Name of this pathway: One carbon pool by folate - Microcella alkaliphila
KEGG pathway malk00670
Class: Metabolism > Metabolism of cofactors and vitamins

[Modules complete in this genome]
Methionine degradation (M00035)
Glycine cleavage system (M00621)
